Galactose metabolism in Agrobacterium tomkonis CFBP 6623

Class: Carbohydrate metabolism. Proteins placed by automatic annotation (unreviewed entries).

Member: UDP-glucose 4-epimerase (EC 5.1.3.2). Genes: exoB (AGR3A_Cc420158, A0A1S7QBL2), exoB (AGR3A_Lc140102, A0A1S7RMH4), exoB (AGR3A_Lc80042, A0A1S7S7E4)
  UDP-alpha-D-glucose = UDP-alpha-D-galactose [RHEA:22168]
